Membrane Lipid Metabolism in Leptospira alstonii GWTS 1
Subsystem of EMBL GEMs Leptospira alstonii GWTS 1, a genome-scale metabolic model of Leptospira alstonii GWTS 1. It holds 52 reactions and 20 genes.
The model file names no subsystems; reactions are grouped by the subsystem or pathway that their identifiers have in BiGG, VMH, KEGG or MetaCyc, so a group may be only a fragment of its pathway.

reaction | equation | compartment | EC | gene rule | PMID
ACOAD1f: Acyl-CoA dehydrogenase (butanoyl-CoA) | Butanoyl-CoA + FAD ⇌ Crotonoyl-CoA + FADH2 | cytosol | 1.3.99.3 | WP_069606442.1 or WP_069607693.1 or WP_069607971.1 or WP_069608666.1 or WP_069609362.1 | -
ECOAH1: 3-hydroxyacyl-CoA dehydratase (3-hydroxybutanoyl-CoA) | (S)-3-Hydroxybutanoyl-CoA ⇌ Crotonoyl-CoA + H2O | cytosol | 4.2.1.55 | WP_069605712.1 or WP_069607686.1 or WP_069607919.1 or WP_069608208.1 or WP_069608838.1 | -
ACOAD2f: Acyl-CoA dehydrogenase (hexanoyl-CoA) | FAD + Hexanoyl-CoA (n-C6:0CoA) ⇌ FADH2 + Trans-Hex-2-enoyl-CoA | cytosol | 1.3.99.3 | WP_069606442.1 or WP_069607693.1 or WP_069607971.1 or WP_069608666.1 or WP_069609362.1 | -
ECOAH2: 3-hydroxyacyl-CoA dehydratase (3-hydroxyhexanoyl-CoA) | (S)-3-Hydroxyhexanoyl-CoA ⇌ H2O + Trans-Hex-2-enoyl-CoA | cytosol | 4.2.1.74 | WP_069605712.1 or WP_069607433.1 or WP_069607686.1 or WP_069607919.1 or WP_069608208.1 or WP_069608838.1 | -
ACOAD3f: Acyl-CoA dehydrogenase (octanoyl-CoA) | FAD + Octanoyl-CoA (n-C8:0CoA) ⇌ FADH2 + Trans-Oct-2-enoyl-CoA | cytosol | 1.3.99.3 | WP_069606442.1 or WP_069607693.1 or WP_069607971.1 or WP_069608666.1 or WP_069609362.1 | -
ECOAH3: 3-hydroxyacyl-CoA dehydratase (3-hydroxyoctanoyl-CoA) | (S)-3-Hydroxyoctanoyl-CoA ⇌ H2O + Trans-Oct-2-enoyl-CoA | cytosol | 4.2.1.74 | WP_069605712.1 or WP_069607433.1 or WP_069607686.1 or WP_069607919.1 or WP_069608208.1 or WP_069608838.1 | -
ACOAD5f: Acyl-CoA dehydrogenase (dodecanoyl-CoA) | Dodecanoyl-CoA (n-C12:0CoA) + FAD → Trans-Dodec-2-enoyl-CoA + FADH2 | cytosol | 1.3.99.3 | WP_069606442.1 or WP_069607693.1 or WP_069607971.1 or WP_069608666.1 or WP_069609362.1 | -
ECOAH5: 3-hydroxyacyl-CoA dehydratase (3-hydroxydodecanoyl-CoA) | (S)-3-Hydroxydodecanoyl-CoA ⇌ Trans-Dodec-2-enoyl-CoA + H2O | cytosol | 4.2.1.74 | WP_069605712.1 or WP_069607686.1 or WP_069607919.1 or WP_069608208.1 or WP_069608838.1 | -
ACOAD6f: Acyl-CoA dehydrogenase (tetradecanoyl-CoA) | FAD + Tetradecanoyl-CoA (n-C14:0CoA) ⇌ FADH2 + Trans-Tetradec-2-enoyl-CoA | cytosol | 1.3.99.3 | WP_069606442.1 or WP_069607693.1 or WP_069607971.1 or WP_069608666.1 or WP_069609362.1 | -
CTECOAI6: 3-cis-2-trans-enoyl-CoA isomerase | Tetradecenoyl-CoA (n-C14:1CoA) ⇌ Trans-Tetradec-2-enoyl-CoA | cytosol | 5.3.3.8 | WP_069605712.1 or WP_069607327.1 or WP_069607686.1 or WP_069607919.1 or WP_069608208.1 | -
ECOAH6: 3-hydroxyacyl-CoA dehydratase (3-hydroxytetradecanoyl-CoA) | (S)-3-Hydroxytetradecanoyl-CoA ⇌ H2O + Trans-Tetradec-2-enoyl-CoA | cytosol | 4.2.1.74 | WP_069605712.1 or WP_069607433.1 or WP_069607686.1 or WP_069607919.1 or WP_069608208.1 or WP_069608838.1 | -
ACOAD8f: Acyl-CoA dehydrogenase (octadecanoyl-CoA) | FAD + Stearoyl-CoA (n-C18:0CoA) ⇌ FADH2 + Trans-Octadec-2-enoyl-CoA | cytosol | - | WP_069606442.1 or WP_069607693.1 or WP_069607971.1 or WP_069608666.1 or WP_069609362.1 | -
CTECOAI8: 3-cis-2-trans-enoyl-CoA isomerase | Octadecenoyl-CoA (n-C18:1CoA) ⇌ Trans-Octadec-2-enoyl-CoA | cytosol | 5.3.3.8 | WP_069605712.1 or WP_069607327.1 or WP_069607686.1 or WP_069607919.1 or WP_069608208.1 | -
ECOAH8: 3-hydroxyacyl-CoA dehydratase (3-hydroxyoctadecanoyl-CoA) | (S)-3-Hydroxyoctadecanoyl-CoA ⇌ H2O + Trans-Octadec-2-enoyl-CoA | cytosol | 4.2.1.134 | WP_069605712.1 or WP_069607686.1 or WP_069607919.1 or WP_069608208.1 | -
CTECOAI7: 3-cis-2-trans-enoyl-CoA isomerase | Hexadecenoyl-CoA (n-C16:1CoA) ⇌ Trans-Hexadec-2-enoyl-CoA | cytosol | 5.3.3.8 | WP_069605712.1 or WP_069607327.1 or WP_069607686.1 or WP_069607919.1 or WP_069608208.1 | -
ACOAD7f: Acyl-CoA dehydrogenase (hexadecanoyl-CoA) | FAD + Palmitoyl-CoA (n-C16:0CoA) ⇌ FADH2 + Trans-Hexadec-2-enoyl-CoA | cytosol | 1.3.99.3 | WP_069606442.1 or WP_069607693.1 or WP_069607971.1 or WP_069608666.1 or WP_069609362.1 | -
ECOAH7: 3-hydroxyacyl-CoA dehydratase (3-hydroxyhexadecanoyl-CoA) | (S)-3-Hydroxyhexadecanoyl-CoA ⇌ H2O + Trans-Hexadec-2-enoyl-CoA | cytosol | 4.2.1.74 | WP_069605712.1 or WP_069607433.1 or WP_069607686.1 or WP_069607919.1 or WP_069608208.1 or WP_069608838.1 | -
HACD8i: 3-hydroxyacyl-CoA dehydrogenase (3-oxooctadecanoyl-CoA) | (S)-3-Hydroxyoctadecanoyl-CoA + NAD+ → 3-Oxooctadecanoyl-CoA + H+ + NADH | cytosol | 1.1.1.35 | WP_069607327.1 | -
ACACT8r: Acetyl-CoA acyltransferase (hexadecanoyl-CoA), (r) | 3-Oxooctadecanoyl-CoA + CoA ⇌ Acetyl-CoA + Palmitoyl-CoA (n-C16:0CoA) | cytosol | - | WP_069607731.1 or WP_069608247.1 or WP_069608668.1 | -
ACACT1r: Acetyl-CoA C-acetyltransferase | 2 Acetyl-CoA ⇌ Acetoacetyl-CoA + CoA | cytosol | 2.3.1.9 | WP_069607731.1 or WP_069608247.1 or WP_069608630.1 or WP_069608668.1 or WP_069609355.1 | -
HACD1: 3-hydroxyacyl-CoA dehydrogenase (acetoacetyl-CoA) | Acetoacetyl-CoA + H+ + NADH ⇌ (S)-3-Hydroxybutanoyl-CoA + NAD+ | cytosol | 1.1.1.35 | WP_069608838.1 | -
HACD1i: 3-hydroxyacyl-CoA dehydrogenase (acetoacetyl-CoA) | (S)-3-Hydroxybutanoyl-CoA + NAD+ → Acetoacetyl-CoA + H+ + NADH | cytosol | 1.1.1.35 | WP_069607327.1 | -
ACACT2r: Acetyl-CoA C-acyltransferase (butanoyl-CoA) (r) | Acetyl-CoA + Butanoyl-CoA ⇌ 3-Oxohexanoyl-CoA + CoA | cytosol | 2.3.1.9 | WP_069607731.1 or WP_069608247.1 or WP_069608630.1 or WP_069608668.1 | -
HACD2: 3-hydroxyacyl-CoA dehydrogenase (3-oxohexanoyl-CoA) | 3-Oxohexanoyl-CoA + H+ + NADH ⇌ (S)-3-Hydroxyhexanoyl-CoA + NAD+ | cytosol | 1.1.1.35 | WP_069608838.1 | -
HACD2i: 3-hydroxyacyl-CoA dehydrogenase (3-oxohexanoyl-CoA) | (S)-3-Hydroxyhexanoyl-CoA + NAD+ → 3-Oxohexanoyl-CoA + H+ + NADH | cytosol | 1.1.1.35 | WP_069607327.1 | -
ACACT3r: Acetyl-CoA C-acyltransferase (hexanoyl-CoA) (r) | Acetyl-CoA + Hexanoyl-CoA (n-C6:0CoA) ⇌ 3-Oxooctanoyl-CoA + CoA | cytosol | 2.3.1.9 | WP_069607731.1 or WP_069608247.1 or WP_069608668.1 | -
HACD3: 3-hydroxyacyl-CoA dehydrogenase (3-oxooctanoyl-CoA) | 3-Oxooctanoyl-CoA + H+ + NADH ⇌ (S)-3-Hydroxyoctanoyl-CoA + NAD+ | cytosol | 1.1.1.35 | WP_069608838.1 | -
HACD3i: 3-hydroxyacyl-CoA dehydrogenase (3-oxooctanoyl-CoA) | (S)-3-Hydroxyoctanoyl-CoA + NAD+ → 3-Oxooctanoyl-CoA + H+ + NADH | cytosol | 1.1.1.35 | WP_069607327.1 | -
ACACT4r: Acetyl-CoA C-acyltransferase (octanoyl-CoA) (r) | Acetyl-CoA + Octanoyl-CoA (n-C8:0CoA) ⇌ 3-Oxodecanoyl-CoA + CoA | cytosol | 2.3.1.9 | WP_069607731.1 or WP_069608247.1 or WP_069608668.1 | -
HACD4: 3-hydroxyacyl-CoA dehydrogenase (3-oxodecanoyl-CoA) | 3-Oxodecanoyl-CoA + H+ + NADH ⇌ (S)-3-Hydroxydecanoyl-CoA + NAD+ | cytosol | 1.1.1.35 | WP_069608838.1 | -
ECOAH4: 3-hydroxyacyl-CoA dehydratase (3-hydroxydecanoyl-CoA) | (S)-3-Hydroxydecanoyl-CoA ⇌ Trans-Dec-2-enoyl-CoA + H2O | cytosol | 4.2.1.74 | WP_069605712.1 or WP_069607433.1 or WP_069607686.1 or WP_069607919.1 or WP_069608208.1 or WP_069608838.1 | -
ACOAD4f: Acyl-CoA dehydrogenase (decanoyl-CoA) | Decanoyl-CoA (n-C10:0CoA) + FAD ⇌ Trans-Dec-2-enoyl-CoA + FADH2 | cytosol | 1.3.99.3 | WP_069606442.1 or WP_069607693.1 or WP_069607971.1 or WP_069608666.1 or WP_069609362.1 | -
HACD4i: 3-hydroxyacyl-CoA dehydrogenase (3-oxodecanoyl-CoA) | (S)-3-Hydroxydecanoyl-CoA + NAD+ → 3-Oxodecanoyl-CoA + H+ + NADH | cytosol | 1.1.1.35 | WP_069607327.1 | -
ACACT6r: Acetyl-CoA C-acyltransferase (dodecanoyl-CoA) (r) | Acetyl-CoA + Dodecanoyl-CoA (n-C12:0CoA) ⇌ 3-Oxotetradecanoyl-CoA + CoA | cytosol | 2.3.1.9 | WP_069607731.1 or WP_069608247.1 or WP_069608668.1 | -
HACD6: 3-hydroxyacyl-CoA dehydrogenase (3-oxotetradecanoyl-CoA) | 3-Oxotetradecanoyl-CoA + H+ + NADH ⇌ (S)-3-Hydroxytetradecanoyl-CoA + NAD+ | cytosol | 1.1.1.35 | WP_069608838.1 | -
HACD6i: 3-hydroxyacyl-CoA dehydrogenase (3-oxotetradecanoyl-CoA) | (S)-3-Hydroxytetradecanoyl-CoA + NAD+ → 3-Oxotetradecanoyl-CoA + H+ + NADH | cytosol | 1.1.1.35 | WP_069607327.1 | -
ACACT7r: Acetyl-CoA C-acyltransferase (tetradecanoyl-CoA) (r) | Acetyl-CoA + Tetradecanoyl-CoA (n-C14:0CoA) ⇌ 3-Oxohexadecanoyl-CoA + CoA | cytosol | 2.3.1.9 | WP_069607731.1 or WP_069608247.1 or WP_069608668.1 | -
HACD7: 3-hydroxyacyl-CoA dehydrogenase (3-oxohexadecanoyl-CoA) | 3-Oxohexadecanoyl-CoA + H+ + NADH ⇌ (S)-3-Hydroxyhexadecanoyl-CoA + NAD+ | cytosol | 1.1.1.35 | WP_069608838.1 | -
HACD7i: 3-hydroxyacyl-CoA dehydrogenase (3-oxohexadecanoyl-CoA) | (S)-3-Hydroxyhexadecanoyl-CoA + NAD+ → 3-Oxohexadecanoyl-CoA + H+ + NADH | cytosol | 1.1.1.35 | WP_069607327.1 | -
ACCOAC: Acetyl-CoA carboxylase | Acetyl-CoA + ATP + Bicarbonate → ADP + H+ + Malonyl-CoA + Phosphate | cytosol | 6.4.1.2 | - | -
MCOATA: Malonyl-CoA-ACP transacylase | Acyl carrier protein + Malonyl-CoA ⇌ CoA + Malonyl-[acyl-carrier protein] | cytosol | 2.3.1.86 | - | -
C120SN: Fatty acid biosynthesis (n-C12:0) | Acetoacetyl-ACP + 14 H+ + 4 Malonyl-[acyl-carrier protein] + 10 NADPH → 4 Acyl carrier protein + 4 CO2 + Dodecanoyl-ACP (n-C12:0ACP) + 5 H2O + 10 NADP+ | cytosol | - | - | -
ACOATA: Acetyl-CoA ACP transacylase | Acyl carrier protein + Acetyl-CoA ⇌ Acetyl-ACP + CoA | cytosol | 2.3.1.86 | WP_069608192.1 or (WP_000753030.1 and WP_069608192.1) | -
KAS14: Beta-ketoacyl-ACP synthase | Acetyl-ACP + H+ + Malonyl-[acyl-carrier protein] → Acyl carrier protein + Acetoacetyl-ACP + CO2 | cytosol | 2.3.1.86 | WP_069608192.1 | -
C141SN: Fatty acid biosynthesis (n-C14:1) | Acetoacetyl-ACP + 16 H+ + 5 Malonyl-[acyl-carrier protein] + 11 NADPH → 5 Acyl carrier protein + 5 CO2 + 6 H2O + 11 NADP+ + Cis-tetradec-7-enoyl-[acyl-carrier protein] (n-C14:1) | cytosol | - | - | -
KAS15: Beta-ketoacyl-ACP synthase (2) | Acetyl-CoA + H+ + Malonyl-[acyl-carrier protein] → Acetoacetyl-ACP + CO2 + CoA | cytosol | 2.3.1.180 | WP_069608192.1 | -
MACPD: Malonyl-ACP decarboxylase | H+ + Malonyl-[acyl-carrier protein] → Acetyl-ACP + CO2 | cytosol | 4.1.1.87 | WP_069608192.1 | -
ACACT5r: Acetyl-CoA C-acyltransferase (decanoyl-CoA) (r) | 3-Oxododecanoyl-CoA + CoA → Acetyl-CoA + Decanoyl-CoA (n-C10:0CoA) | cytosol | 2.3.1.9 | WP_069607731.1 or WP_069608247.1 or WP_069608668.1 | -
CDAPPA_EC: CDP-Diacylglycerol pyrophostatase (Ecoli) | H2O + 0.02 CDPdiacylglycerol (E coli) → CMP + 2 H+ + 0.02 Phosphatidate (E.coli) | cytosol | - | - | -
DASYN_EC: CDP-Diacylglycerol synthetase (Ecoli) | CTP + H+ + 0.02 Phosphatidate (E.coli) ⇌ Diphosphate + 0.02 CDPdiacylglycerol (E coli) | cytosol | - | WP_069606742.1 | -
HACD5: 3-hydroxyacyl-CoA dehydrogenase (3-oxododecanoyl-CoA) | 3-Oxododecanoyl-CoA + H+ + NADH ⇌ (S)-3-Hydroxydodecanoyl-CoA + NAD+ | cytosol | 1.1.1.35 | WP_069608838.1 | -
HACD5i: 3-hydroxyacyl-CoA dehydrogenase (3-oxododecanoyl-CoA) | (S)-3-Hydroxydodecanoyl-CoA + NAD+ → 3-Oxododecanoyl-CoA + H+ + NADH | cytosol | 1.1.1.35 | WP_069607327.1 | -